Organism: Marinobacter nanhaiticus D15-8W. Proteins placed by automatic annotation (unreviewed entries).

Sub-pathway: isopentenyl diphosphate from 1-deoxy-D-xylulose 5-phosphate
Step 1 of 6: 1-deoxy-D-xylulose-5-phosphate reductoisomerase (EC 1.1.1.267). Genes: dxr (J057_18645, N6WX91)
  2-C-methyl-D-erythritol 4-phosphate + NADP(+) = 1-deoxy-D-xylulose 5-phosphate + NADPH + H(+) [RHEA:13717]
Step 2 of 6: 2-C-methyl-D-erythritol 4-phosphate cytidylyltransferase (EC 2.7.7.60). Genes: ispD (J057_23850, N6WTV9)
  2-C-methyl-D-erythritol 4-phosphate + CTP + H(+) = 4-CDP-2-C-methyl-D-erythritol + diphosphate [RHEA:13429]
Step 3 of 6: 4-(cytidine 5'-diphospho)-2-C-methyl-D-erythritol kinase (EC 2.7.1.148). Genes: ispE (J057_03550, N6X6M6)
  4-CDP-2-C-methyl-D-erythritol + ATP = 4-CDP-2-C-methyl-D-erythritol 2-phosphate + ADP + H(+) [RHEA:18437]
Step 4 of 6: 2-C-methyl-D-erythritol 2,4-cyclodiphosphate synthase (EC 4.6.1.12). Genes: ispF (J057_23845, N6WSF3)
  4-CDP-2-C-methyl-D-erythritol 2-phosphate = 2-C-methyl-D-erythritol 2,4-cyclic diphosphate + CMP [RHEA:23864]
Step 5 of 6: (E)-4-hydroxy-3-methylbut-2-enyl-diphosphate synthase (flavodoxin) (EC 1.17.7.3). Genes: ispG (J057_20450, N6W113)
  (2E)-4-hydroxy-3-methylbut-2-enyl diphosphate + oxidized [flavodoxin] + H2O + 2 H(+) = 2-C-methyl-D-erythritol 2,4-cyclic diphosphate + reduced [flavodoxin] [RHEA:43604]
Step 6 of 6: 4-hydroxy-3-methylbut-2-enyl diphosphate reductase (EC 1.17.7.4). Genes: ispH (J057_14610, N6WNN4)
  isopentenyl diphosphate + 2 oxidized [2Fe-2S]-[ferredoxin] + H2O = (2E)-4-hydroxy-3-methylbut-2-enyl diphosphate + 2 reduced [2Fe-2S]-[ferredoxin] + 2 H(+) [RHEA:24488]
  dimethylallyl diphosphate + 2 oxidized [2Fe-2S]-[ferredoxin] + H2O = (2E)-4-hydroxy-3-methylbut-2-enyl diphosphate + 2 reduced [2Fe-2S]-[ferredoxin] + 2 H(+) [RHEA:24825]

Pathway: isopentenyl diphosphate biosynthesis via DXP pathway (isoprenoid biosynthesis) in Marinobacter nanhaiticus D15-8W.
